Ubiquinone biosynthesis in Pantoea deleyi

Class: Cofactor biosynthesis. Proteins placed by automatic annotation (unreviewed entries).

Member: chorismate lyase (EC 4.1.3.40). Genes: ubiC (FJW01_02050, A0A506QPW7)
  chorismate = 4-hydroxybenzoate + pyruvate [RHEA:16505]
Member: 4-hydroxybenzoate polyprenyltransferase (EC 2.5.1.39). Genes: ubiA (FJW01_02045, A0A506QQ06)
  all-trans-octaprenyl diphosphate + 4-hydroxybenzoate = 4-hydroxy-3-(all-trans-octaprenyl)benzoate + diphosphate [RHEA:27782]
Member: 2-methoxy-6-polyprenyl-1,4-benzoquinol methylase (EC 2.1.1.201); demethylmenaquinone methyltransferase (EC 2.1.1.163). Genes: ubiE (FJW01_20745, A0A506PTH6)
  a 2-methoxy-6-(all-trans-polyprenyl)benzene-1,4-diol + S-adenosyl-L-methionine = a 5-methoxy-2-methyl-3-(all-trans-polyprenyl)benzene-1,4-diol + S-adenosyl-L-homocysteine + H(+) [RHEA:28286]
  a 2-demethylmenaquinol + S-adenosyl-L-methionine = a menaquinol + S-adenosyl-L-homocysteine + H(+) [RHEA:42640]
Member: 4-hydroxy-3-polyprenylbenzoate decarboxylase (EC 4.1.1.98). Genes: ubiD (FJW01_20785, A0A506PTP9)
  a 4-hydroxy-3-(all-trans-polyprenyl)benzoate + H(+) = a 2-(all-trans-polyprenyl)phenol + CO2 [RHEA:41680]
Member: 3-demethylubiquinol 3-O-methyltransferase (EC 2.1.1.64); 2-polyprenyl-6-hydroxyphenol methylase (EC 2.1.1.222). Genes: ubiG (FJW01_06295, A0A506QAD6)
  a 3-demethylubiquinol + S-adenosyl-L-methionine = a ubiquinol + S-adenosyl-L-homocysteine + H(+) [RHEA:44380]
  a 3-(all-trans-polyprenyl)benzene-1,2-diol + S-adenosyl-L-methionine = a 2-methoxy-6-(all-trans-polyprenyl)phenol + S-adenosyl-L-homocysteine + H(+) [RHEA:31411]
Other members. Genes: ubiJ (FJW01_20750, A0A506PUP3), ubiB (FJW01_20755, A0A506PUS6), ubiK (FJW01_18170, A0A506PW57), ubiI (FJW01_17575, A0A506PXE7), ubiH (FJW01_17580, A0A506PYT2), ubiF (FJW01_12380, A0A506Q3T0), ubiU (FJW01_02655, A0A506QNV3), ubiT (FJW01_02660, A0A506QQG1), ubiV (FJW01_02650, A0A506QU48)
